# Valine, leucine and isoleucine degradation - Mycobacterium pseudoshottsii
KEGG pathway mpse00280
Organism: Mycobacterium pseudoshottsii (Prokaryotes > Bacteria > Actinomycetota > Mycobacterium)
Projected from a reference pathway through KEGG orthologs, so not all of it need apply to this organism.
Class: Metabolism > Amino acid metabolism

## Propanoyl-CoA metabolism, propanoyl-CoA => succinyl-CoA (module M00741, complete in this genome)
1) Propanoyl-CoA => (S)-Methylmalonyl-CoA. ATP + Propanoyl-CoA + HCO3- <=> ADP + Orthophosphate + (S)-Methylmalonyl-CoA (R01859, EC 6.4.1.3). Catalysed by acetyl-CoA/propionyl-CoA/long-chain acyl-CoA carboxylase, biotin carboxylase, biotin carboxyl carrier protein: accA3 (MPSD_14270); acetyl-CoA/propionyl-CoA carboxylase carboxyl transferase subunit: accD6 (MPSD_34170); propionyl-CoA/long-chain acyl-CoA carboxylase carboxyl transferase subunit: accD5 (MPSD_14330); acyl-CoA carboxylase epsilon subunit: MPSD_14320.
2) (S)-Methylmalonyl-CoA <=> (R)-Methylmalonyl-CoA. (R)-Methylmalonyl-CoA <=> (S)-Methylmalonyl-CoA (R02765, EC 5.1.99.1). Catalysed by methylmalonyl-CoA/ethylmalonyl-CoA epimerase: MPSD_18010.
3) (R)-Methylmalonyl-CoA <=> Succinyl-CoA (R00833, EC 5.4.99.2). Catalysed by methylmalonyl-CoA mutase: mutA (MPSD_23350), MPSD_23360; methylmalonyl-CoA mutase, N-terminal domain: MPSD_49760; methylmalonyl-CoA mutase, C-terminal domain: MPSD_49750.

## Leucine degradation, leucine => acetoacetate + acetyl-CoA (module M00036, partly present)
1) L-Leucine <=> 4-Methyl-2-oxopentanoate. L-Leucine + 2-Oxoglutarate <=> 4-Methyl-2-oxopentanoate + L-Glutamate (R01090, EC 2.6.1.42). Catalysed by branched-chain amino acid aminotransferase: ilvE (MPSD_33370).
2) 4-Methyl-2-oxopentanoate + Enzyme N6-(lipoyl)lysine => [Dihydrolipoyllysine-residue (2-methylpropanoyl)transferase] S-(3-methylbutanoyl)dihydrolipoyllysine. 4-Methyl-2-oxopentanoate + Thiamin diphosphate <=> 3-Methyl-1-hydroxybutyl-ThPP + CO2 (R07601, EC 1.2.4.4). Catalysed by 2-oxoisovalerate dehydrogenase E1 component subunit alpha: bkdA (MPSD_39050); 2-oxoisovalerate dehydrogenase E1 component subunit beta: pdhB (MPSD_39040). Then: 3-Methyl-1-hydroxybutyl-ThPP + Enzyme N6-(lipoyl)lysine <=> [Dihydrolipoyllysine-residue (2-methylpropanoyl)transferase] S-(3-methylbutanoyl)dihydrolipoyllysine + Thiamin diphosphate (R07602, EC 1.2.4.4). Catalysed by 2-oxoisovalerate dehydrogenase E1 component subunit alpha: bkdA; 2-oxoisovalerate dehydrogenase E1 component subunit beta: pdhB.
3) [Dihydrolipoyllysine-residue (2-methylpropanoyl)transferase] S-(3-methylbutanoyl)dihydrolipoyllysine => 3-Methylbutanoyl-CoA + Enzyme N6-(dihydrolipoyl)lysine. 3-Methylbutanoyl-CoA + Enzyme N6-(dihydrolipoyl)lysine <=> CoA + [Dihydrolipoyllysine-residue (2-methylpropanoyl)transferase] S-(3-methylbutanoyl)dihydrolipoyllysine (R04097, EC 2.3.1.168). Catalysed by 2-oxoisovalerate dehydrogenase E2 component (dihydrolipoyl transacylase): bkdc (MPSD_39030).
4) Enzyme N6-(dihydrolipoyl)lysine => Enzyme N6-(lipoyl)lysine. Enzyme N6-(dihydrolipoyl)lysine + NAD+ <=> Enzyme N6-(lipoyl)lysine + NADH + H+ (R07618, EC 1.8.1.4). Catalysed by dihydrolipoyl dehydrogenase: lpdC (MPSD_09090).
5) From the product of step 3: 3-Methylbutanoyl-CoA => 3-Methylcrotonyl-CoA. 3-Methylbutanoyl-CoA + FAD <=> 3-Methylcrotonyl-CoA + FADH2 (R04095, EC 1.3.8.4). Catalysed by isovaleryl-CoA dehydrogenase: MPSD_25760.
6) 3-Methylcrotonyl-CoA => 3-Methylglutaconyl-CoA. ATP + 3-Methylcrotonyl-CoA + HCO3- <=> ADP + Orthophosphate + 3-Methylglutaconyl-CoA (R04138, EC 6.4.1.4). Catalysed by 3-methylcrotonyl-CoA carboxylase beta subunit: accD1 (MPSD_39120).
7) 3-Methylglutaconyl-CoA <=> (S)-3-Hydroxy-3-methylglutaryl-CoA. Reaction R02085. No gene is listed for this step.
8) (S)-3-Hydroxy-3-methylglutaryl-CoA => Acetoacetate. (S)-3-Hydroxy-3-methylglutaryl-CoA <=> Acetyl-CoA + Acetoacetate (R01360, EC 4.1.3.4). Catalysed by hydroxymethylglutaryl-CoA lyase: MPSD_43640.

## Further reactions
* 3-Methyl-2-oxobutanoic acid + Thiamin diphosphate => 2-Methyl-1-hydroxypropyl-ThPP. 3-Methyl-2-oxobutanoic acid + Thiamin diphosphate <=> 2-Methyl-1-hydroxypropyl-ThPP + CO2 (R07599, EC 1.2.4.4). Catalysed by 2-oxoisovalerate dehydrogenase E1 component subunit alpha: bkdA; 2-oxoisovalerate dehydrogenase E1 component subunit beta: pdhB.
* 2-Methyl-1-hydroxypropyl-ThPP + Enzyme N6-(lipoyl)lysine <=> [Dihydrolipoyllysine-residue (2-methylpropanoyl)transferase] S-(2-methylpropanoyl)dihydrolipoyllysine + Thiamin diphosphate (R07600, EC 1.2.4.4). Catalysed by 2-oxoisovalerate dehydrogenase E1 component subunit alpha: bkdA; 2-oxoisovalerate dehydrogenase E1 component subunit beta: pdhB.
* (S)-3-Methyl-2-oxopentanoic acid + Thiamin diphosphate => 2-Methyl-1-hydroxybutyl-ThPP. (S)-3-Methyl-2-oxopentanoic acid + Thiamin diphosphate <=> 2-Methyl-1-hydroxybutyl-ThPP + CO2 (R07603, EC 1.2.4.4). Catalysed by 2-oxoisovalerate dehydrogenase E1 component subunit alpha: bkdA; 2-oxoisovalerate dehydrogenase E1 component subunit beta: pdhB.
* Enzyme N6-(lipoyl)lysine + 2-Methyl-1-hydroxybutyl-ThPP => [Dihydrolipoyllysine-residue (2-methylpropanoyl)transferase] S-(2-methylbutanoyl)dihydrolipoyllysine + Thiamin diphosphate. 2-Methyl-1-hydroxybutyl-ThPP + Enzyme N6-(lipoyl)lysine <=> [Dihydrolipoyllysine-residue (2-methylpropanoyl)transferase] S-(2-methylbutanoyl)dihydrolipoyllysine + Thiamin diphosphate (R07604, EC 1.2.4.4). Catalysed by 2-oxoisovalerate dehydrogenase E1 component subunit alpha: bkdA; 2-oxoisovalerate dehydrogenase E1 component subunit beta: pdhB.
* [Dihydrolipoyllysine-residue (2-methylpropanoyl)transferase] S-(2-methylbutanoyl)dihydrolipoyllysine => (S)-2-Methylbutanoyl-CoA + Enzyme N6-(dihydrolipoyl)lysine. (S)-2-Methylbutanoyl-CoA + Enzyme N6-(dihydrolipoyl)lysine <=> CoA + [Dihydrolipoyllysine-residue (2-methylpropanoyl)transferase] S-(2-methylbutanoyl)dihydrolipoyllysine (R03174, EC 2.3.1.168). Catalysed by 2-oxoisovalerate dehydrogenase E2 component (dihydrolipoyl transacylase): bkdc.
* (S)-2-Methylbutanoyl-CoA => 2-Methylbut-2-enoyl-CoA. (S)-2-Methylbutanoyl-CoA + Acceptor <=> 2-Methylbut-2-enoyl-CoA + Reduced acceptor (R03172, EC 1.3.8.5). Catalysed by short-chain 2-methylacyl-CoA dehydrogenase: fadE19 (MPSD_39080).
* 2-Methylbut-2-enoyl-CoA => (2S,3S)-3-Hydroxy-2-methylbutanoyl-CoA. (2S,3S)-3-Hydroxy-2-methylbutanoyl-CoA <=> 2-Methylbut-2-enoyl-CoA + H2O (R04204, EC 4.2.1.17). Catalysed by enoyl-CoA hydratase: echA12 (MPSD_23090), echA17 (MPSD_41790), echA8 (MPSD_45390); 3-hydroxyacyl-CoA dehydrogenase / enoyl-CoA hydratase / 3-hydroxybutyryl-CoA epimerase: fadB (MPSD_48390).
* (2S,3S)-3-Hydroxy-2-methylbutanoyl-CoA <=> 2-Methylacetoacetyl-CoA. (2S,3S)-3-Hydroxy-2-methylbutanoyl-CoA + NAD+ <=> 2-Methylacetoacetyl-CoA + NADH + H+ (R04203, EC 1.1.1.35). Catalysed by 3-hydroxyacyl-CoA dehydrogenase / enoyl-CoA hydratase / 3-hydroxybutyryl-CoA epimerase: fadB.
* 2-Methylacetoacetyl-CoA => Propanoyl-CoA + Acetyl-CoA. Propanoyl-CoA + Acetyl-CoA <=> CoA + 2-Methylacetoacetyl-CoA (R00927, EC 2.3.1.16). Catalysed by acetyl-CoA acyltransferase: MPSD_44550, MPSD_49070.
* Acetyl-CoA <=> Acetoacetyl-CoA. 2 Acetyl-CoA <=> CoA + Acetoacetyl-CoA (R00238, EC 2.3.1.16, 2.3.1.9). Catalysed by acetyl-CoA C-acetyltransferase: fadA2 (MPSD_06190), ltp3 (MPSD_52060), fadA6 (MPSD_52450); acetyl-CoA acyltransferase: MPSD_44550, MPSD_49070.
* Acetyl-CoA + Acetoacetyl-CoA => (S)-3-Hydroxy-3-methylglutaryl-CoA. (S)-3-Hydroxy-3-methylglutaryl-CoA + CoA <=> Acetyl-CoA + H2O + Acetoacetyl-CoA (R01978, EC 2.3.3.10). Catalysed by hydroxymethylglutaryl-CoA synthase: MPSD_32910.
* [Dihydrolipoyllysine-residue (2-methylpropanoyl)transferase] S-(2-methylpropanoyl)dihydrolipoyllysine => 2-Methylpropanoyl-CoA + Enzyme N6-(dihydrolipoyl)lysine. 2-Methylpropanoyl-CoA + Enzyme N6-(dihydrolipoyl)lysine <=> CoA + [Dihydrolipoyllysine-residue (2-methylpropanoyl)transferase] S-(2-methylpropanoyl)dihydrolipoyllysine (R02662, EC 2.3.1.168). Catalysed by 2-oxoisovalerate dehydrogenase E2 component (dihydrolipoyl transacylase): bkdc.
* 2-Methylpropanoyl-CoA => 2-Methylprop-2-enoyl-CoA. 2-Methylpropanoyl-CoA + Acceptor <=> 2-Methylprop-2-enoyl-CoA + Reduced acceptor (R02661, EC 1.3.8.5). Catalysed by short-chain 2-methylacyl-CoA dehydrogenase: fadE19.
* 2-Methylprop-2-enoyl-CoA => (S)-3-Hydroxyisobutyryl-CoA. 2-Methylprop-2-enoyl-CoA + H2O <=> (S)-3-Hydroxyisobutyryl-CoA (R04224, EC 4.2.1.17). Catalysed by enoyl-CoA hydratase: echA12, echA17, echA8; 3-hydroxyacyl-CoA dehydrogenase / enoyl-CoA hydratase / 3-hydroxybutyryl-CoA epimerase: fadB.
* (S)-3-Hydroxyisobutyrate <=> (S)-Methylmalonate semialdehyde. (S)-3-Hydroxyisobutyrate + NAD+ <=> (S)-Methylmalonate semialdehyde + NADH + H+ (R05066, EC 1.1.1.31). Catalysed by 3-hydroxyisobutyrate dehydrogenase: mmsB (MPSD_12190).
* (S)-Methylmalonate semialdehyde => Methylmalonate. (S)-Methylmalonate semialdehyde + NAD+ + H2O <=> Methylmalonate + NADH + H+ (R03869, EC 1.2.1.3). Catalysed by aldehyde dehydrogenase (NAD+): MPSD_29680.
* 3-Methylcrotonyl-CoA <=> 3-Hydroxyisovaleryl-CoA. 3-Hydroxyisovaleryl-CoA <=> 3-Methylcrotonyl-CoA + H2O (R04137, EC 4.2.1.17). Catalysed by enoyl-CoA hydratase: echA12, echA17, echA8; 3-hydroxyacyl-CoA dehydrogenase / enoyl-CoA hydratase / 3-hydroxybutyryl-CoA epimerase: fadB.
* Acetoacetate <=> Acetoacetyl-CoA. Succinyl-CoA + Acetoacetate <=> Succinate + Acetoacetyl-CoA (R00410, EC 2.8.3.5). Catalysed by 3-oxoacid CoA-transferase subunit A: scoA (MPSD_39140); 3-oxoacid CoA-transferase subunit B: scoB (MPSD_39130).
* L-Valine <=> 3-Methyl-2-oxobutanoic acid. L-Valine + 2-Oxoglutarate <=> 3-Methyl-2-oxobutanoic acid + L-Glutamate (R01214, EC 2.6.1.42). Catalysed by branched-chain amino acid aminotransferase: ilvE.
* 2-Methyl-3-oxopropanoate => Propanoyl-CoA. 2-Methyl-3-oxopropanoate + CoA + NAD+ <=> Propanoyl-CoA + CO2 + NADH + H+ (R00922, EC 1.2.1.27). Catalysed by malonate-semialdehyde dehydrogenase (acetylating) / methylmalonate-semialdehyde dehydrogenase: mmsA (MPSD_12210).
* L-Isoleucine <=> (S)-3-Methyl-2-oxopentanoic acid. L-Isoleucine + 2-Oxoglutarate <=> (S)-3-Methyl-2-oxopentanoic acid + L-Glutamate (R02199, EC 2.6.1.42). Catalysed by branched-chain amino acid aminotransferase: ilvE.
* L-3-Aminoisobutanoate <=> (S)-Methylmalonate semialdehyde. L-3-Aminoisobutanoate + 2-Oxoglutarate <=> (S)-Methylmalonate semialdehyde + L-Glutamate (R04188, EC 2.6.1.22). Catalysed by 4-aminobutyrate aminotransferase / (S)-3-amino-2-methylpropionate transaminase / 5-aminovalerate transaminase: gabT (MPSD_21600).

## Modules complete in this genome
* Propanoyl-CoA metabolism, propanoyl-CoA => succinyl-CoA (M00741)
